Pathway: Glycerolipid metabolism - Colwellia psychrerythraea
KEGG pathway cps00561
Organism: Colwellia psychrerythraea (Prokaryotes > Bacteria > other Gammaproteobacteria > Colwellia)
Genes are placed on KEGG's reference pathway by orthology. The organism may not use every step.
Class: Metabolism > Lipid metabolism

## Reactions
  sn-Glycerol 3-phosphate => 1-Acyl-sn-glycerol 3-phosphate. sn-Glycerol 3-phosphate + Acyl-CoA <=> 1-Acyl-sn-glycerol 3-phosphate + CoA (R00851, EC 2.3.1.15). Catalysed by glycerol-3-phosphate O-acyltransferase: plsB (CPS_0133).
  1-Acyl-sn-glycerol 3-phosphate => Phosphatidate. Phosphatidate + CoA <=> 1-Acyl-sn-glycerol 3-phosphate + Acyl-CoA (R02241, EC 2.3.1.51). Catalysed by 1-acyl-sn-glycerol-3-phosphate acyltransferase: plsC (CPS_1016), CPS_4740.
  Acyl phosphate + sn-Glycerol 3-phosphate => 1-Acyl-sn-glycerol 3-phosphate. Acyl phosphate + sn-Glycerol 3-phosphate <=> 1-Acyl-sn-glycerol 3-phosphate + Orthophosphate (R12241, EC 2.3.1.275). Catalysed by acyl phosphate:glycerol-3-phosphate acyltransferase: CPS_4339.
  1,2-Diacyl-sn-glycerol => Phosphatidate. ATP + 1,2-Diacyl-sn-glycerol <=> ADP + Phosphatidate (R02240, EC 2.7.1.107). Catalysed by diacylglycerol kinase (ATP): dgkA (CPS_2715).
  D-Glyceraldehyde <=> D-Glycerate. D-Glyceraldehyde + NAD+ + H2O <=> D-Glycerate + NADH + H+ (R01752, EC 1.2.1.3). Catalysed by aldehyde dehydrogenase (NAD+): CPS_0387, CPS_4669.
  D-Glycerate => 3-Phospho-D-glycerate. ATP + D-Glycerate <=> ADP + 3-Phospho-D-glycerate (R01514, EC 2.7.1.31). Catalysed by D-glycerate 3-kinase: CPS_0509, CPS_0521.
  Acyl-[acyl-carrier protein] => Acyl phosphate. Acyl-[acyl-carrier protein] + Orthophosphate <=> Acyl phosphate + Acyl-carrier protein (R12240, EC 2.3.1.274). Catalysed by phosphate acyltransferase: plsX (CPS_2295).
